Organism: Lachancea thermotolerans CBS 6340. Proteins placed by automatic annotation (unreviewed entries).

Sub-pathway: L-alanine and anthranilate from L-kynurenine
Step 1 of 1: kynureninase (EC 3.7.1.3). Genes: BNA5 (KLTH0F08052g, C5DKW4)
  3-hydroxy-L-kynurenine + H2O = 3-hydroxyanthranilate + L-alanine + H(+) [RHEA:25143]
  L-kynurenine + H2O = anthranilate + L-alanine + H(+) [RHEA:16813]

Pathway: L-kynurenine degradation (amino-acid degradation) in Lachancea thermotolerans CBS 6340.
